# beta-Alanine metabolism - Pseudomonas nanhaiensis
KEGG pathway pnn00410
Organism: Pseudomonas nanhaiensis (Prokaryotes > Bacteria > other Gammaproteobacteria > Halopseudomonas)
Genes are placed on KEGG's reference pathway by orthology. The organism may not use every step.
Only part of this genome's gene assignments is listed here.
Class: Metabolism > Metabolism of other amino acids

## Reactions
  Propenoyl-CoA <=> 3-Hydroxypropionyl-CoA. 3-Hydroxypropionyl-CoA <=> Propenoyl-CoA + H2O (R03045, EC 4.2.1.17). Catalysed by 3-hydroxyacyl-CoA dehydrogenase / enoyl-CoA hydratase / 3-hydroxybutyryl-CoA epimerase / enoyl-CoA isomerase: fadB (KEM63_09130).
  3-Oxopropanoate => Acetyl-CoA. 3-Oxopropanoate + CoA + NAD+ <=> Acetyl-CoA + CO2 + NADH + H+ (R00705, EC 1.2.1.18, 1.2.1.27). Catalysed by malonate-semialdehyde dehydrogenase (acetylating) / methylmalonate-semialdehyde dehydrogenase: KEM63_00695.
  3-Oxopropanoate => Acetyl-CoA. 3-Oxopropanoate + CoA + NADP+ <=> Acetyl-CoA + CO2 + NADPH + H+ (R00706, EC 1.2.1.18). Catalysed by malonate-semialdehyde dehydrogenase (acetylating) / methylmalonate-semialdehyde dehydrogenase: KEM63_00695.
  3-Oxopropanoate <=> beta-Alanine. L-Alanine + 3-Oxopropanoate <=> Pyruvate + beta-Alanine (R00907, EC 2.6.1.18). Catalysed by beta-alanine--pyruvate transaminase: KEM63_00700.
  beta-Alanine => Pantothenate. ATP + (R)-Pantoate + beta-Alanine <=> AMP + Diphosphate + Pantothenate (R02473, EC 6.3.2.1). Catalysed by pantoate--beta-alanine ligase: panC (KEM63_14385).
  3-Aminopropanal => beta-Alanine. 3-Aminopropanal + NAD+ + H2O <=> beta-Alanine + NADH + H+ (R00904, EC 1.2.1.3). Catalysed by aldehyde dehydrogenase (NAD+): KEM63_07855.
  4-Aminobutyraldehyde => 4-Aminobutanoate. 4-Aminobutyraldehyde + NAD+ + H2O <=> 4-Aminobutanoate + NADH + H+ (R02549, EC 1.2.1.3). Catalysed by aldehyde dehydrogenase (NAD+): KEM63_07855.
